Pathway: Non-homologous end-joining - Comamonas squillarum
KEGG pathway csqu03450
Organism: Comamonas squillarum (Prokaryotes > Bacteria > Betaproteobacteria > Comamonas)
Derived from the reference map by orthology, which does not show that the pathway is active here.
Only part of this genome's gene assignments is listed here.
Class: Genetic Information Processing > Replication and repair

Genes
  ligD (N4T19_01785): bifunctional non-homologous end joining protein LigD [K01971; EC 6.5.1.1]
